One subsystem of Path2Models BMID000000141339, a genome-scale metabolic model of Anolis carolinensis: 17 reactions and 18 genes.
The model assigns no subsystems; reactions are grouped by the KEGG pathway of their KEGG reaction, so a group may be only a fragment of its pathway. Arrows are two-way because the pipeline did not curate directions.

1. L-iduronate-2-sulfate 2-sulfohydrolase, EC 3.1.6.13
   H2O + MNXM9303 <-> sulfate + MNXM9320  (intracellular)
   Genes: ids

2. MNXR60522_i, EC 3.2.1.76
   H2O + MNXM9320 <-> α-L-iduronate + MNXM7898  (intracellular)
   Genes: idua

3. N-acetyl-D-galactosamine-4-sulfate 4-sulfohydrolase, EC 3.1.6.12
   H2O + MNXM7898 <-> sulfate + MNXM9283  (intracellular)
   Genes: arsb

4. MNXR17586_i, EC 3.2.1.35
   H2O + MNXM9283 <-> N-Acetylgalactosamine + MNXM9321  (intracellular)
   Genes: hyal3 or LOC100563785 or LOC100563983 or LOC100567658 or LOC100567856

5. MNXR60523_i, EC 3.2.1.35
   H2O + MNXM7898 <-> MNXM9321 + N-Acetylgalactosamine 4-sulfate  (intracellular)
   Genes: hyal3 or LOC100563785 or LOC100563983 or LOC100567658 or LOC100567856

6. MNXR17576_i, EC 3.10.1.1
   H2O + MNXM9281 <-> sulfate + MNXM9287  (intracellular)
   Genes: sgsh

7. acetyl_CoA_heparan_alpha_D_glucosaminide_N_acetyltransferase, EC 2.3.1.78
   CoA + MNXM9324 <-> acetyl-CoA(4-) + MNXM9287  (intracellular)
   Genes: hgsnat

8. N-acetyl-D-glucosamine-6-sulfate 6-sulfohydrolase, EC 3.1.6.14
   H2O + MNXM7904 <-> sulfate + MNXM9280  (intracellular)
   Genes: gns

9. R07809_c, EC 3.2.1.52
   H2O + MNXM9280 <-> N-acetyl-D-galactosamine + MNXM9325  (intracellular)
   Genes: LOC100567843 or hexa

10. R07810_c, EC 3.2.1.52
   H2O + MNXM7904 <-> N-acetyl-D-galactosamine + MNXM9325  (intracellular)
   Genes: LOC100567843 or hexa

11. L-iduronate-2-sulfate 2-sulfohydrolase, EC 3.1.6.13
   H2O + MNXM9267 <-> sulfate + MNXM9323  (intracellular)
   Genes: ids

12. MNXR60521_i, EC 3.2.1.76
   H2O + MNXM9323 <-> α-L-iduronate + MNXM9281  (intracellular)
   Genes: idua

13. N-acetyl-D-galactosamine 6-sulfate 6-sulfohydrolase, EC 3.1.6.4
   H2O + MNXM9257 <-> sulfate + MNXM9338  (intracellular)
   Genes: galns

14. R07807_c, EC 3.2.1.23
   H2O + MNXM9338 <-> MNXM7904 + D-galactopyranose  (intracellular)
   Genes: glb1

15. N-acetyl-D-glucosamine-6-sulfate 6-sulfohydrolase, EC 3.1.6.14
   H2O + MNXM9322 <-> MNXM13374 + sulfate  (intracellular)
   Genes: gns

16. MNXR17580_i, EC 3.2.1.31
   H2O + MNXM9339 <-> D-glucopyranuronate + MNXM9322  (intracellular)
   Genes: gusb

17. MNXR36465_i, EC 3.2.1.-, 3.2.1.166
   H2O + Heparan sulfate <-> MNXM9267 + Heparan sulfate  (intracellular)
   Genes: hpse2 or hpse

Subsystem: Glycosaminoglycan degradation